Agmatine biosynthesis in Marinomonas profundimaris

Class: Amine and polyamine biosynthesis. Proteins placed by automatic annotation (unreviewed entries).

Sub-pathway: agmatine from L-arginine
Step 1 of 1: arginine decarboxylase (EC 4.1.1.19). Genes: speA (D104_01650, W1RZS8)
  L-arginine + H(+) = agmatine + CO2 [RHEA:17641]
